Reactions with no subsystem in unclassified Clostridium (metagenomic species pangenome msp_1353) (part 2 of 2)
Subsystem of Gut microbiome atlas model msp_1353, a genome-scale metabolic model of unclassified Clostridium (metagenomic species pangenome msp_1353). It holds 303 reactions.

156. 3-oxoacyl-[acyl-carrier-protein] reductase (n-C18:1) (rxn07993), EC 1.1.1.100
   NADPH + H+ + 3-oxo-cis-vacc-11-enoyl-[acyl-carrier protein] → NADP + (R)-3-hydroxy-cis-vacc-11-enoyl-[acyl-carrier protein]  (cytosol)

157. 3-oxoacyl-[acyl-carrier-protein] reductase (n-C4:0) (rxn07994), EC 1.1.1.100
   NADPH + H+ + Acetoacetyl-ACP → NADP + (R)-3-Hydroxyacyl-[acyl-carrier protein]  (cytosol)

158. 4-amino-2-methyl-5-phosphomethylpyrimidine synthetase (rxn08131)
   H2O + NAD + AIR → NADH + 2 Formate + 4 H+ + 4-Amino-5-phosphomethyl-2-methylpyrimidine  (cytosol)

159. diacylglycerol kinase (n-C12:0) (rxn08294), EC 2.7.1.107
   ATP + 1,2-Diacyl-sn-glycerol didodecanoyl → ADP + 1,2-didodecanoyl-sn-glycerol 3-phosphate  (cytosol)

160. diacylglycerol kinase (n-C14:0) (rxn08295), EC 2.7.1.107
   ATP + 1,2-Diacyl-sn-glycerol ditetradecanoyl → ADP + 1,2-ditetradecanoyl-sn-glycerol 3-phosphate  (cytosol)

161. diacylglycerol kinase (n-C14:1) (rxn08296), EC 2.7.1.107
   ATP + 1,2-Diacyl-sn-glycerol ditetradec-7-enoyl → ADP + 1,2-ditetradec-7-enoyl-sn-glycerol 3-phosphate  (cytosol)

162. diacylglycerol kinase (n-C16:0) (rxn08297), EC 2.7.1.107
   ATP + 1,2-Diacyl-sn-glycerol dihexadecanoyl → ADP + 1,2-dihexadecanoyl-sn-glycerol 3-phosphate  (cytosol)

163. diacylglycerol kinase (n-C16:1) (rxn08298), EC 2.7.1.107
   ATP + 1,2-Diacyl-sn-glycerol dihexadec-9-enoyl → ADP + 1,2-dihexadec-9-enoyl-sn-glycerol 3-phosphate  (cytosol)

164. diacylglycerol kinase (n-C18:0) (rxn08299), EC 2.7.1.107
   ATP + 1,2-Diacyl-sn-glycerol dioctadecanoyl → ADP + 1,2-dioctadecanoyl-sn-glycerol 3-phosphate  (cytosol)

165. diacylglycerol kinase (n-C18:1) (rxn08300), EC 2.7.1.107
   ATP + 1,2-Diacyl-sn-glycerol dioctadec-11-enoyl → ADP + 1,2-dioctadec-11-enoyl-sn-glycerol 3-phosphate  (cytosol)

166. enoyl-[acyl-carrier-protein] reductase (NADH) (n-C12:1) (rxn08386), EC 1.3.1.9
   NADH + H+ + trans-3-cis-5-dodecenoyl-[acyl-carrier protein] → NAD + cis-dodec-5-enoyl-[acyl-carrier protein]  (cytosol)

167. enoyl-[acyl-carrier-protein] reductase (NADH) (n-C14:1) (rxn08390), EC 1.3.1.9
   NADH + H+ + trans-3-cis-7-myristoleoyl-[acyl-carrier protein] → NAD + Tetradecenoyl-ACP  (cytosol)

168. enoyl-[acyl-carrier-protein] reductase (NADH) (n-C16:1) (rxn08394), EC 1.3.1.9
   NADH + H+ + trans-3-cis-9-palmitoleoyl-[acyl-carrier protein] → NAD + Hexadecenoyl-ACP  (cytosol)

169. enoyl-[acyl-carrier-protein] reductase (NADH) (n-C18:0) (rxn08396), EC 1.3.1.9
   NADH + H+ + trans-octadec-2-enoyl-[acyl-carrier protein] → NAD + Octadecanoyl-ACP  (cytosol)

170. enoyl-[acyl-carrier-protein] reductase (NADH) (n-C18:1) (rxn08398), EC 1.3.1.9
   NADH + H+ + trans-3-cis-11-vacceoyl-[acyl-carrier protein] → NAD + Octadecenoyl-ACP  (cytosol)

171. 3-hydroxyacyl-CoA dehydratase (3-hydroxyoctadecanoyl-CoA) (rxn08413), EC 4.2.1.17
   H2O + (2E)-Octadecenoyl-CoA → (S)-3-Hydroxyoctadecanoyl-CoA  (cytosol)

172. Lysophospholipase L1 (2-acylglycerophosphotidate, n-C12:0) (periplasm) (rxn08796), EC 3.1.1.5
   H2O + 1-dodecanoyl-sn-glycerol 3-phosphate → H+ + Glycerol-3-phosphate + ddca  (cytosol)

173. Lysophospholipase L1 (2-acylglycerophosphotidate, n-C14:0) (periplasm) (rxn08797), EC 3.1.1.5
   H2O + 1-tetradecanoyl-sn-glycerol 3-phosphate → H+ + Glycerol-3-phosphate + Myristic acid  (cytosol)

174. Lysophospholipase L1 (2-acylglycerophosphotidate, n-C14:1) (periplasm) (rxn08798), EC 3.1.1.5
   H2O + 1-tetradec-7-enoyl-sn-glycerol 3-phosphate → H+ + Glycerol-3-phosphate + tetradecenoate  (cytosol)

175. Lysophospholipase L1 (2-acylglycerophosphotidate, n-C16:0) (periplasm) (rxn08799), EC 3.1.1.5
   H2O + 1-hexadecanoyl-sn-glycerol 3-phosphate → H+ + Glycerol-3-phosphate + Palmitate  (cytosol)

176. Lysophospholipase L1 (2-acylglycerophosphotidate, n-C16:1) (periplasm) (rxn08800), EC 3.1.1.5
   H2O + 1-hexadec-9-enoyl-sn-glycerol 3-phosphate → H+ + Glycerol-3-phosphate + hexadecenoate  (cytosol)

177. Lysophospholipase L1 (2-acylglycerophosphotidate, n-C18:0) (periplasm) (rxn08801), EC 3.1.1.5
   H2O + 1-octadecanoyl-sn-glycerol 3-phosphate → H+ + Glycerol-3-phosphate + ocdca  (cytosol)

178. Lysophospholipase L1 (2-acylglycerophosphotidate, n-C18:1) (periplasm) (rxn08802), EC 3.1.1.5
   H2O + 1-octadec-11-enoyl-sn-glycerol 3-phosphate → H+ + Glycerol-3-phosphate + octadecenoate  (cytosol)

179. Lysophospholipase L1 (2-acylglycerophosphoethanolamine, n-C12:0) (periplasm) (rxn08803), EC 3.1.1.5
   H2O + 1-Acyl-sn-glycero-3-phosphoethanolamine dodecanoyl → H+ + Glycerophosphoethanolamine + ddca  (cytosol)

180. Lysophospholipase L1 (2-acylglycerophosphoethanolamine, n-C14:0) (periplasm) (rxn08804), EC 3.1.1.5
   H2O + 1-Acyl-sn-glycero-3-phosphoethanolamine tetradecanoyl → H+ + Glycerophosphoethanolamine + Myristic acid  (cytosol)

181. Lysophospholipase L1 (2-acylglycerophosphoethanolamine, n-C14:1) (periplasm) (rxn08805), EC 3.1.1.5
   H2O + 1-Acyl-sn-glycero-3-phosphoethanolamine tetradec-7-enoyl → H+ + Glycerophosphoethanolamine + tetradecenoate  (cytosol)

182. Lysophospholipase L1 (2-acylglycerophosphoethanolamine, n-C16:0) (periplasm) (rxn08806), EC 3.1.1.5
   H2O + 1-Acyl-sn-glycero-3-phosphoethanolamine hexadecanoyl → H+ + Palmitate + Glycerophosphoethanolamine  (cytosol)

183. Lysophospholipase L1 (2-acylglycerophosphoethanolamine, n-C16:1) (periplasm) (rxn08807), EC 3.1.1.5
   H2O + 1-Acyl-sn-glycero-3-phosphoethanolamine hexadec-9-enoyl → H+ + Glycerophosphoethanolamine + hexadecenoate  (cytosol)

184. Lysophospholipase L1 (2-acylglycerophosphoethanolamine, n-C18:0) (periplasm) (rxn08808), EC 3.1.1.5
   H2O + H+ + L-2-Lysophosphatidylethanolamine → Glycerophosphoethanolamine + ocdca  (cytosol)

185. Lysophospholipase L1 (2-acylglycerophosphoethanolamine, n-C18:1) (periplasm) (rxn08809), EC 3.1.1.5
   H2O + L-2-Lysophosphatidylethanolamine → H+ + Glycerophosphoethanolamine + octadecenoate  (cytosol)

186. Lysophospholipase L1 (2-acylglycerophosphoglycerol, n-C12:0) (periplasm) (rxn08810), EC 3.1.1.5
   H2O + 1-Acyl-sn-glycero-3-phosphoglycerol dodecanoyl → H+ + ddca + Glycerophosphoglycerol  (cytosol)

187. Lysophospholipase L1 (2-acylglycerophosphoglycerol, n-C14:0) (periplasm) (rxn08811), EC 3.1.1.5
   H2O + 1-Acyl-sn-glycero-3-phosphoglycerol tetradecanoyl → H+ + Glycerophosphoglycerol + Myristic acid  (cytosol)

188. Lysophospholipase L1 (2-acylglycerophosphoglycerol, n-C14:1) (periplasm) (rxn08812), EC 3.1.1.5
   H2O + 1-Acyl-sn-glycero-3-phosphoglycerol tetradec-7-enoyl → H+ + Glycerophosphoglycerol + tetradecenoate  (cytosol)

189. Lysophospholipase L1 (2-acylglycerophosphoglycerol, n-C16:0) (periplasm) (rxn08813), EC 3.1.1.5
   H2O + 1-Acyl-sn-glycero-3-phosphoglycerol hexadecanoyl → H+ + Palmitate + Glycerophosphoglycerol  (cytosol)

190. Lysophospholipase L1 (2-acylglycerophosphoglycerol, n-C16:1) (periplasm) (rxn08814), EC 3.1.1.5
   H2O + 1-Acyl-sn-glycero-3-phosphoglycerol hexadec-9-enoyl → H+ + Glycerophosphoglycerol + hexadecenoate  (cytosol)

191. Lysophospholipase L1 (2-acylglycerophosphoglycerol, n-C18:0) (periplasm) (rxn08815), EC 3.1.1.5
   H2O + 1-Acyl-sn-glycero-3-phosphoglycerol octadecanoyl → H+ + ocdca + Glycerophosphoglycerol  (cytosol)

192. Lysophospholipase L1 (2-acylglycerophosphoglycerol, n-C18:1) (periplasm) (rxn08816), EC 3.1.1.5
   H2O + 1-Acyl-sn-glycero-3-phosphoglycerol octadec-11-enoyl → H+ + Glycerophosphoglycerol + octadecenoate  (cytosol)

193. Lysophospholipase L2 (2-acylglycerophosphotidate, n-C12:0) (rxn08817), EC 3.1.1.5
   H2O + 2-dodecanoyl-sn-glycerol 3-phosphate → H+ + Glycerol-3-phosphate + ddca  (cytosol)

194. Lysophospholipase L2 (2-acylglycerophosphotidate, n-C14:0) (rxn08818), EC 3.1.1.5
   H2O + 2-tetradecanoyl-sn-glycerol 3-phosphate → H+ + Glycerol-3-phosphate + Myristic acid  (cytosol)

195. Lysophospholipase L2 (2-acylglycerophosphotidate, n-C14:1) (rxn08819), EC 3.1.1.5
   H2O + 2-tetradec-7-enoyl-sn-glycerol 3-phosphate → H+ + Glycerol-3-phosphate + tetradecenoate  (cytosol)

196. Lysophospholipase L2 (2-acylglycerophosphotidate, n-C16:0) (rxn08820), EC 3.1.1.5
   H2O + 2-hexadecanoyl-sn-glycerol 3-phosphate → H+ + Glycerol-3-phosphate + Palmitate  (cytosol)

197. Lysophospholipase L2 (2-acylglycerophosphotidate, n-C16:1) (rxn08821), EC 3.1.1.5
   H2O + 2-hexadec-9-enoyl-sn-glycerol 3-phosphate → H+ + Glycerol-3-phosphate + hexadecenoate  (cytosol)

198. Lysophospholipase L2 (2-acylglycerophosphotidate, n-C18:0) (rxn08822), EC 3.1.1.5
   H2O + 2-octadecanoyl-sn-glycerol 3-phosphate → H+ + Glycerol-3-phosphate + ocdca  (cytosol)

199. Lysophospholipase L2 (2-acylglycerophosphotidate, n-C18:1) (rxn08823), EC 3.1.1.5
   H2O + 2-octadec-11-enoyl-sn-glycerol 3-phosphate → H+ + Glycerol-3-phosphate + octadecenoate  (cytosol)

200. Lysophospholipase L2 (2-acylglycerophosphoethanolamine, n-C12:0) (rxn08838), EC 3.1.1.5
   H2O + 2-Acyl-sn-glycero-3-phosphoethanolamine dodecanoyl → H+ + Glycerophosphoethanolamine + ddca  (cytosol)

201. Lysophospholipase L2 (2-acylglycerophosphoethanolamine, n-C14:0) (rxn08839), EC 3.1.1.5
   H2O + 2-Acyl-sn-glycero-3-phosphoethanolamine tetradecanoyl → H+ + Glycerophosphoethanolamine + Myristic acid  (cytosol)

202. Lysophospholipase L2 (2-acylglycerophosphoethanolamine, n-C14:1) (rxn08840), EC 3.1.1.5
   H2O + 2-Acyl-sn-glycero-3-phosphoethanolamine tetradec-7-enoyl → H+ + Glycerophosphoethanolamine + tetradecenoate  (cytosol)

203. Lysophospholipase L2 (2-acylglycerophosphoethanolamine, n-C16:0) (rxn08841), EC 3.1.1.5
   H2O + 2-Acyl-sn-glycero-3-phosphoethanolamine (n-C16:0) → H+ + Palmitate + Glycerophosphoethanolamine  (cytosol)

204. Lysophospholipase L2 (2-acylglycerophosphoethanolamine, n-C16:1) (rxn08842), EC 3.1.1.5
   H2O + 2-Acyl-sn-glycero-3-phosphoethanolamine hexadec-9-enoyl → H+ + Glycerophosphoethanolamine + hexadecenoate  (cytosol)

205. Lysophospholipase L2 (2-acylglycerophosphoethanolamine, n-C18:0) (rxn08843), EC 3.1.1.5
   H2O + 2-Acyl-sn-glycero-3-phosphoethanolamine (n-C18:0) → H+ + Glycerophosphoethanolamine + ocdca  (cytosol)

206. Lysophospholipase L2 (2-acylglycerophosphoethanolamine, n-C18:1) (rxn08844), EC 3.1.1.5
   H2O + 2-Acyl-sn-glycero-3-phosphoethanolamine octadec-11-enoyl → H+ + Glycerophosphoethanolamine + octadecenoate  (cytosol)

207. Lysophospholipase L2 (2-acylglycerophosphoglycerol, n-C12:0) (rxn08845), EC 3.1.1.5
   H2O + 2-Acyl-sn-glycero-3-phosphoglycerol dodecanoyl → H+ + ddca + Glycerophosphoglycerol  (cytosol)

208. Lysophospholipase L2 (2-acylglycerophosphoglycerol, n-C14:0) (rxn08846), EC 3.1.1.5
   H2O + 2-Acyl-sn-glycero-3-phosphoglycerol tetradecanoyl → H+ + Glycerophosphoglycerol + Myristic acid  (cytosol)

209. Lysophospholipase L2 (2-acylglycerophosphoglycerol, n-C14:1) (rxn08847), EC 3.1.1.5
   H2O + 2-Acyl-sn-glycero-3-phosphoglycerol tetradec-7-enoyl → H+ + Glycerophosphoglycerol + tetradecenoate  (cytosol)

210. Lysophospholipase L2 (2-acylglycerophosphoglycerol, n-C16:0) (rxn08848), EC 3.1.1.5
   H2O + 2-Acyl-sn-glycero-3-phosphoglycerol hexadecanoyl → H+ + Palmitate + Glycerophosphoglycerol  (cytosol)

211. Lysophospholipase L2 (2-acylglycerophosphoglycerol, n-C16:1) (rxn08849), EC 3.1.1.5
   H2O + 2-Acyl-sn-glycero-3-phosphoglycerol hexadec-9-enoyl → H+ + Glycerophosphoglycerol + hexadecenoate  (cytosol)

212. Lysophospholipase L2 (2-acylglycerophosphoglycerol, n-C18:0) (rxn08850), EC 3.1.1.5
   H2O + 2-Acyl-sn-glycero-3-phosphoglycerol octadecanoyl → H+ + ocdca + Glycerophosphoglycerol  (cytosol)

213. Lysophospholipase L2 (2-acylglycerophosphoglycerol, n-C18:1) (rxn08851), EC 3.1.1.5
   H2O + 2-Acyl-sn-glycero-3-phosphoglycerol octadec-11-enoyl → H+ + Glycerophosphoglycerol + octadecenoate  (cytosol)

214. murein L,D-carboxypeptidase (murein5px4p) (periplasm) (rxn08926), EC 3.4.17.13
   H2O + two disacharide linked murein units, pentapeptide crosslinked tetrapeptide (A2pm->D-ala) (middle of chain) ⇌ Ala-Ala + two disacharide linked murein units, tripeptide crosslinked tetrapeptide (A2pm->D-ala) (middle of chain)  (cytosol)

215. murein L,D-carboxypeptidase (murein5p5p) (periplasm) (rxn08928), EC 3.4.17.13
   H2O + two linked disacharide pentapeptide murein units (uncrosslinked, middle of chain) ⇌ Ala-Ala + two linked disacharide pentapeptide and tripeptide murein units (uncrosslinked, middle of chain)  (cytosol)

216. murein L,D-carboxypeptidase (murein5px3p) (periplasm) (rxn08930), EC 3.4.17.13
   H2O + two disacharide linked murein units, pentapeptide corsslinked tripeptide (A2pm->A2pm) (middle of chain) ⇌ Ala-Ala + two disacharide linked murein units, tripeptide crosslinked tripeptide (A2pm->A2pm) (middle of chain)  (cytosol)

217. 5'-nucleotidase (dIMP) (rxn09010), EC 3.1.3.5
   H2O + dIMP → Phosphate + H+ + Deoxyinosine  (cytosol)

218. Nucleoside triphosphate tripolyhydrolase (rxn09016), EC 3.1.5.1
   H2O + GTP → H+ + Guanosine + Triphosphate  (cytosol)

219. phosphoadenylyl-sulfate reductase (glutaredoxin) (rxn09069), EC 1.8.4.8
   3-phosphoadenylylsulfate + glutaredoxin (reduced) → Adenosine 3-5-bisphosphate + Sulfite + glutaredoxin (oxidized)  (cytosol)

220. Adenosine 3',5'-bisphosphate 3'(2')-phosphohydrolase (rxn00137), EC 3.1.3.7
   H2O + Adenosine 3-5-bisphosphate → Phosphate + AMP + H+  (cytosol)

221. polyphosphate kinase (rxn09176), EC 2.7.4.1
   ATP + Phosphate + H+ ⇌ ADP + PPi  (cytosol)

222. Phosphatidylserine syntase (n-C12:0) (rxn09205), EC 2.7.8.8
   L-Serine + CDP-1,2-didodecanoylglycerol → CMP + H+ + phosphatidylserine didodecanoyl  (cytosol)

223. Phosphatidylserine decarboxylase (n-C12:0) (rxn09197), EC 4.1.1.65
   2 H+ + phosphatidylserine didodecanoyl ⇌ CO2 + phosphatidylethanolamine didodecanoyl  (cytosol)

224. Phosphatidylserine syntase (n-C14:0) (rxn09206), EC 2.7.8.8
   L-Serine + CDP-1,2-ditetradecanoylglycerol → CMP + H+ + phosphatidylserine ditetradecanoyl  (cytosol)

225. Phosphatidylserine decarboxylase (n-C14:0) (rxn09198), EC 4.1.1.65
   2 H+ + phosphatidylserine ditetradecanoyl ⇌ CO2 + phosphatidylethanolamine ditetradecanoyl  (cytosol)

226. Phosphatidylserine syntase (n-C14:1) (rxn09207), EC 2.7.8.8
   L-Serine + CDP-1,2-ditetradec-7-enoylglycerol → CMP + H+ + phosphatidylserine ditetradec-7-enoyl  (cytosol)

227. Phosphatidylserine decarboxylase (n-C14:1) (rxn09199), EC 4.1.1.65
   2 H+ + phosphatidylserine ditetradec-7-enoyl ⇌ CO2 + phosphatidylethanolamine ditetradec-7-enoyl  (cytosol)

228. Phosphatidylserine syntase (n-C16:0) (rxn09208), EC 2.7.8.8
   L-Serine + CDP-1,2-dihexadecanoylglycerol → CMP + H+ + phosphatidylserine dihexadecanoyl  (cytosol)

229. Phosphatidylserine decarboxylase (n-C16:0) (rxn09200), EC 4.1.1.65
   2 H+ + phosphatidylserine dihexadecanoyl ⇌ CO2 + phosphatidylethanolamine dihexadecanoyl  (cytosol)

230. Phosphatidylserine syntase (n-C16:1) (rxn09209), EC 2.7.8.8
   L-Serine + CDP-1,2-dihexadec-9-enoylglycerol → CMP + H+ + phosphatidylserine dihexadec-9-enoyl  (cytosol)

231. Phosphatidylserine decarboxylase (n-C16:1) (rxn09201), EC 4.1.1.65
   2 H+ + phosphatidylserine dihexadec-9-enoyl ⇌ CO2 + phosphatidylethanolamine dihexadec-9enoyl  (cytosol)

232. Phosphatidylserine syntase (n-C18:0) (rxn09210), EC 2.7.8.8
   L-Serine + CDP-1,2-dioctadecanoylglycerol → CMP + H+ + phosphatidylserine dioctadecanoyl  (cytosol)

233. Phosphatidylserine decarboxylase (n-C18:0) (rxn09202), EC 4.1.1.65
   2 H+ + phosphatidylserine dioctadecanoyl ⇌ CO2 + phosphatidylethanolamine dioctadecanoyl  (cytosol)

234. Phosphatidylserine syntase (n-C18:1) (rxn09211), EC 2.7.8.8
   L-Serine + CDP-1,2-dioctadec-11-enoylglycerol → CMP + H+ + phosphatidylserine dioctadec-11-enoyl  (cytosol)

235. Phosphatidylserine decarboxylase (n-C18:1) (rxn09203), EC 4.1.1.65
   2 H+ + phosphatidylserine dioctadec-11-enoyl ⇌ CO2 + phosphatidylethanolamine dioctadec-11-enoyl  (cytosol)

236. L-sorbitol dehydrogenase (L-sorbose-producing) (rxn09395), EC 1.1.1.14
   NADH + H+ + L-Sorbose → NAD + D-Gulitol  (cytosol)

237. 1,4-alpha-glucan branching enzyme (rxn09399), EC 2.4.1.18
   Amylose ⇌ Glycogen  (cytosol)

238. cpd00155 phosphorylase (rxn05740), EC 2.4.1.1
   Phosphate + H+ + Glycogen ⇌ Glucose-1-phosphate + glycogen(n-1)  (cytosol)

239. glycogen phosphorylase (rxn10363), EC 2.4.1.1
   Phosphate + H+ + branching glycogen ⇌ Glucose-1-phosphate + glycogen(n-1)branch  (cytosol)

240. glycogen synthase (ADPGlc) (rxn08615), EC 2.4.1.21
   ADPglucose + glycogen(n-1) ⇌ ADP + Glycogen  (cytosol)

241. 1,4-alpha-glucan branching enzyme (glycogen -> bglycogen) (rxn08605), EC 2.4.1.18
   Glycogen ⇌ branching glycogen  (cytosol)

242. glutamate-5-semialdehyde dehydrogenase (rxn09412), EC 1.2.1.41
   NADH + L-Glutamyl 5-phosphate ⇌ NAD + Phosphate + L-Glutamate5-semialdehyde  (cytosol)

243. 3-hydroxyacyl-CoA dehydratase (3-hydroxyhexacosyl-CoA), peroxisomal (rxn09473), EC 4.2.1.17
   H2O + trans-Hexacos-2-enoyl-CoA ⇌ (S)-3-Hydroxyhexacosyl-CoA  (cytosol)

244. mevalonate kinase (gtp) (rxn09615), EC 2.7.1.36
   GTP + Mevalonic acid → GDP + 5-phosphomevalonate  (cytosol)

245. cytosine 5-methyltransferase (rxn09888), EC 2.1.1.37
   S-Adenosyl-L-methionine + Cytosine → S-Adenosyl-homocysteine + H+ + 5-Methylcytosine  (cytosol)

246. dihydroxy-acid dehydratase (2,3-dihydroxy-3-methylpentanoate) (rxn09889), EC 4.2.1.9
   2,3-Dihydroxy-3-methylvalerate → H2O + (R)-2-Oxo-3-methylpentanoate  (cytosol)

247. alpha-amylase (rxn09952), EC 3.2.1.1
   Starch ⇌ Dextrin  (cytosol)

248. alpha-N-arabinofuranosidase (rxn09988), EC 3.2.1.55
   2 H2O + Arabinan ⇌ 3 L-Arabinose  (cytosol)

249. xylan 1,4-beta-xylosidase (rxn09995), EC 3.2.1.37
   H2O + 1,4-beta-D-Xylan ⇌ Xylose  (cytosol)

250. dCMP deaminase (CMP) (rxn10054), EC 3.5.4.12
   H2O + CMP + H+ → NH3 + UMP  (cytosol)

251. NAD kinase (GTP) (rxn10056), EC 2.7.1.23
   NAD + GTP → NADP + GDP  (cytosol)

252. NAD kinase (dGTP) (rxn10058), EC 2.7.1.23
   NAD + dGTP → NADP + dGDP  (cytosol)

253. NAD kinase (dTTP) (rxn10060), EC 2.7.1.23
   NAD + TTP → NADP + dTDP  (cytosol)

254. Phosphatidylserine syntase (Ecoli) (rxn10111), EC 2.7.8.8
   L-Serine + CDP-diacylglycerol → CMP + phosphatidylserine (Ecoli)  (cytosol)

255. Phosphatidylserine decarboxylase (Ecoli) (rxn10110), EC 4.1.1.65
   H+ + phosphatidylserine (Ecoli) → CO2 + Phosphatidylethanolamine (Ecoli)  (cytosol)

256. CDP-glycerol:poly(glycerophosphate) glycerophosphotransferase (rxn10192), EC 2.7.8.12
   45 CDPglycerol + N-Acetyl-beta-D-mannosaminyl-1,4-N-acetyl-D- glucosaminyldiphosphoundecaprenol → 45 CMP + Prenol-45n teichoic acid  (cytosol)

257. Teichoic acid (unsubstituted) export (rxn10194), EC 3.6.3.40
   Prenol-45n teichoic acid + Peptidoglycan polymer (n-1 subunits) → Undecaprenylphosphate + glycerol teichoic acid (n=45), linked, unsubstituted  (cytosol)

258. Teichoic acid (D-alanine substituted) export (rxn10196), EC 3.6.3.40
   Prenol-45n teichoic acid-alanine substituted + Peptidoglycan polymer (n-1 subunits) → Undecaprenylphosphate + glycerol teichoic acid (n=45), linked, D-ala substituted  (cytosol)

259. isoheptadecanoyl-CDPdiacylglycerol-serine O-phosphatidyltransferase (rxn10226), EC 2.7.8.8
   L-Serine + CDP-1,2-diisoheptadecanoylglycerol → CMP + H+ + Diisoheptadecanoylphosphatidylserine  (cytosol)

260. anteisoheptadecanoyl-CDPdiacylglycerol-serine O-phosphatidyltransferase (rxn10227), EC 2.7.8.8
   L-Serine + CDP-1,2-dianteisoheptadecanoylglycerol → CMP + H+ + Dianteisoheptadecanoylphosphatidylserine  (cytosol)

261. isotetradecanoyl-CDPdiacylglycerol-serine O-phosphatidyltransferase (rxn10228), EC 2.7.8.8
   L-Serine + CDP-1,2-diisotetradecanoylglycerol → CMP + H+ + Diisotetradecanoylphosphatidylserine  (cytosol)

262. isopentadecanoyl-CDPdiacylglycerol-serine O-phosphatidyltransferase (rxn10229), EC 2.7.8.8
   L-Serine + CDP-1,2-diisopentadecanoylglycerol → CMP + H+ + Diisopentadecanoylphosphatidylserine  (cytosol)

263. anteisopentadecanoyl-CDPdiacylglycerol-serine O-phosphatidyltransferase (rxn10230), EC 2.7.8.8
   L-Serine + CDP-1,2-dianteisopentadecanoylglycerol → CMP + H+ + Dianteisopentadecanoylphosphatidylserine  (cytosol)

264. isohexadecanoyl-CDPdiacylglycerol-serine O-phosphatidyltransferase (rxn10231), EC 2.7.8.8
   L-Serine + CDP-1,2-diisohexadecanoylglycerol → CMP + H+ + Diisohexadecanoylphosphatidylserine  (cytosol)

265. isoheptadecanoyl-phosphatidylserine decarboxylase (rxn10232), EC 4.1.1.65
   CO2 + Diisoheptadecanoylphosphatidylethanolamine → 2 H+ + Diisoheptadecanoylphosphatidylserine  (cytosol)

266. anteisoheptadecanoyl-phosphatidylserine decarboxylase (rxn10233), EC 4.1.1.65
   CO2 + Dianteisoheptadecanoylphosphatidylethanolamine → 2 H+ + Dianteisoheptadecanoylphosphatidylserine  (cytosol)

267. isotetradecanoyl-phosphatidylserine decarboxylase (rxn10234), EC 4.1.1.65
   CO2 + Diisotetradecanoylphosphatidylethanolamine → 2 H+ + Diisotetradecanoylphosphatidylserine  (cytosol)

268. isopentadecanoyl-phosphatidylserine decarboxylase (rxn10235), EC 4.1.1.65
   CO2 + Diisopentadecanoylphosphatidylethanolamine → 2 H+ + Diisopentadecanoylphosphatidylserine  (cytosol)

269. anteisopentadecanoyl-phosphatidylserine decarboxylase (rxn10236), EC 4.1.1.65
   CO2 + Dianteisopentadecanoylphosphatidylethanolamine → 2 H+ + Dianteisopentadecanoylphosphatidylserine  (cytosol)

270. isohexadecanoyl-phosphatidylserine decarboxylase (rxn10237), EC 4.1.1.65
   CO2 + Diisohexadecanoylphosphatidylethanolamine → 2 H+ + Diisohexadecanoylphosphatidylserine  (cytosol)

271. isoheptadecanoyl-Diacylglycerol kinase (rxn10253), EC 2.7.1.107
   ATP + 1,2-Diisoheptadecanoyl-sn-glycerol → ADP + 1,2-diisoheptadecanoyl-sn-glycerol 3-phosphate  (cytosol)

272. anteisoheptadecanoyl-Diacylglycerol kinase (rxn10254), EC 2.7.1.107
   ATP + 1,2-Dianteisoheptadecanoyl-sn-glycerol → ADP + 1,2-dianteisoheptadecanoyl-sn-glycerol 3-phosphate  (cytosol)

273. isotetradecanoyl-Diacylglycerol kinase (rxn10255), EC 2.7.1.107
   ATP + 1,2-Diisotetradecanoyl-sn-glycerol → ADP + 1,2-diisotetradecanoyl-sn-glycerol 3-phosphate  (cytosol)

274. isopentadecanoyl-Diacylglycerol kinase (rxn10256), EC 2.7.1.107
   ATP + 1,2-Diisopentadecanoyl-sn-glycerol → ADP + 1,2-diisopentadecanoyl-sn-glycerol 3-phosphate  (cytosol)

275. anteisopentadecanoyl-Diacylglycerol kinase (rxn10257), EC 2.7.1.107
   ATP + 1,2-Dianteisopentadecanoyl-sn-glycerol → ADP + 1,2-dianteisopentadecanoyl-sn-glycerol 3-phosphate  (cytosol)

276. isohexadecanoyl-Diacylglycerol kinase (rxn10258), EC 2.7.1.107
   ATP + 1,2-Diisohexadecanoyl-sn-glycerol → ADP + 1,2-diisohexadecanoyl-sn-glycerol 3-phosphate  (cytosol)

277. palmitoyl-lipoteichoic acid synthesis (n=24), linked, unsubstituted (rxn10289), EC 2.7.8.12
   24 CDPglycerol + Diglucosyl-1,2 dipalmitoylglycerol → 24 CMP + Palmitoyllipoteichoic acid (n=24), linked, unsubstituted  (cytosol)

278. myristoyl-lipoteichoic acid synthesis (n=24), linked, unsubstituted (rxn10290), EC 2.7.8.12
   24 CDPglycerol + Diglucosyl-1,2 dimyristoylglycerol → 24 CMP + Myristoyllipoteichoic acid (n=24), linked, unsubstituted  (cytosol)

279. stearoyl-lipoteichoic acid synthesis (n=24), linked, unsubstituted (rxn10291), EC 2.7.8.12
   24 CDPglycerol + Diglucosyl-1,2 distearoylglycerol → 24 CMP + Stearoyllipoteichoic acid (n=24), linked, unsubstituted  (cytosol)

280. isoheptadecanoyl-lipoteichoic acid synthesis (n=24), linked, unsubstituted (rxn10292), EC 2.7.8.12
   24 CDPglycerol + Diglucosyl-1,2 diisoheptadecanoylglycerol → 24 CMP + Isoheptadecanoyllipoteichoic acid (n=24), linked, unsubstituted  (cytosol)

281. anteisoheptadecanoyl-lipoteichoic acid synthesis (n=24), linked, unsubstituted (rxn10293), EC 2.7.8.12
   24 CDPglycerol + Diglucosyl-1,2 dianteisoheptadecanoylglycerol → 24 CMP + Anteisoheptadecanoyllipoteichoic acid (n=24), linked, unsubstituted  (cytosol)

282. isotetradecanoyl-lipoteichoic acid synthesis (n=24), linked, unsubstituted (rxn10294), EC 2.7.8.12
   24 CDPglycerol + Diglucosyl-1,2 diisotetradecanoylglycerol → 24 CMP + Isotetradecanoyllipoteichoic acid (n=24), linked, unsubstituted  (cytosol)

283. isopentadecanoyl-lipoteichoic acid synthesis (n=24), linked, unsubstituted (rxn10295), EC 2.7.8.12
   24 CDPglycerol + Diglucosyl-1,2 diisopentadecanoylglycerol → 24 CMP + Isopentadecanoyllipoteichoic acid (n=24), linked, unsubstituted  (cytosol)

284. anteisopentadecanoyl-lipoteichoic acid synthesis (n=24), linked, unsubstituted (rxn10296), EC 2.7.8.12
   24 CDPglycerol + Diglucosyl-1,2 dianteisopentadecanoylglycerol → 24 CMP + Anteisopentadecanoyllipoteichoic acid (n=24), linked, unsubstituted  (cytosol)

285. isohexadecanoyl-lipoteichoic acid synthesis (n=24), linked, unsubstituted (rxn10297), EC 2.7.8.12
   24 CDPglycerol + Diglucosyl-1,2 diisohexadecanoylglycerol → 24 CMP + Isohexadecanoyllipoteichoic acid (n=24), linked, unsubstituted  (cytosol)

286. rxn11511, EC 3.5.-.-
   H2O + Fructoselysine 6-phosphate ⇌ L-Lysine + D-glucose-6-phosphate  (cytosol)

287. Lysyl-tRNA synthetase (rxn08857), EC 6.1.1.6
   ATP + L-Lysine + H+ + tRNA(Lys) → PPi + AMP + L-Lysine-tRNA (Lys)  (cytosol)

288. S-Adenosyl-L-methionine:tRNA (guanine-N1-)-methyltransferase (rxn11548), EC 2.1.1.31
   S-Adenosyl-L-methionine + tRNA guanine → S-Adenosyl-homocysteine + H+ + tRNA containing N1-methylguanine  (cytosol)

289. S-Adenosyl-L-methionine:tRNA (guanine-N7-)-methyltransferase (rxn11550), EC 2.1.1.33
   S-Adenosyl-L-methionine + tRNA guanine → S-Adenosyl-homocysteine + tRNA containing N7-methylguanine  (cytosol)

290. rxn11599, EC 3.5.2.6
   H2O + Penicillin G → H+ + Benzylpenicilloic acid  (cytosol)

291. ferrochelatase (rxn12218)
   Fe2+ + Protoporphyrin ⇌ Heme + 2 H+  (cytosol)

292. adenine phosphoribosyltransferase (rxn12778), EC 2.4.2.7
   PPi + AICAR ⇌ PRPP + C04051  (cytosol)

293. 3-Hydroxybutyryl-CoA-hydratase (rxn13420)
   H2O + Crotonyl-CoA ⇌ 3-Hydroxybutyryl-CoA  (cytosol)

294. 3-Hydroxybutyryl-CoA-reductase (rxn13421)
   NAD + 3-Hydroxybutyryl-CoA ⇌ NADH + H+ + Acetoacetyl-CoA  (cytosol)

295. proline oxidase (rxn13741), EC 1.5.1.2
   L-Proline + Ubiquinone-8 → H+ + 1-Pyrroline-5-carboxylate + Ubiquinol-8  (cytosol)

296. Spermidine dehydrogenase (rxn13906)
   4-Aminobutanal + 1,3-Propanediamine + FADH2 → H2O + FAD + Spermidine  (cytosol)

297. Peptidoglycan subunit synthesis (rxn13936)
   2 Undecaprenyl-diphospho-N-acetylmuramoyl--N-acetylglucosamine-L-ala-D-glu-meso-2-6-diaminopimeloyl-D-ala-D-ala → 2 H+ + 2 Bactoprenyl diphosphate + two linked disacharide pentapeptide murein units (uncrosslinked, middle of chain)  (cytosol)

298. ATP:N-acetyl-D-hexosamine 1-phosphotransferase (rxn14093), EC 2.7.1.162
   ATP + N-Acetyl-D-hexosamine ⇌ ADP + N-Acetyl-alpha-D-hexosamine 1-phosphate  (cytosol)

299. [enzyme]-S-sulfanylcysteine:tRNA-uridine sulfurtransferase(ATP-hydrolysing) (rxn14132), EC 2.8.1.4
   ATP + tRNA uridine + C15812 ⇌ PPi + AMP + C15811 + tRNA containing s2U  (cytosol)

300. AMP,sulfite:(acceptor) oxidoreductase (rxn03371), EC 1.8.99.2
   AMP + Cytochrome c3+ + Selenite → 2 H+ + Cytochrome c2+ + Adenylylselenate  (cytosol)

301. AMP,sulfite:(acceptor) oxidoreductase (rxn13994), EC 1.8.99.2
   2 Cytochrome c2+ + Adenylylselenate → AMP + 2 Cytochrome c3+ + Selenite  (cytosol)

302. ATP:[protein]-L-tyrosine O-phosphotransferase (receptor-type) (rxn06181), EC 2.7.10.1, 2.7.10.2, 2.7.12.1, 2.7.12.2
   ATP + Protein tyrosine → ADP + Protein tyrosine phosphate  (cytosol)

303. Protein-tyrosine-phosphate phosphohydrolase (rxn06182), EC 3.1.3.48
   H2O + Protein tyrosine phosphate → Phosphate + H+ + Protein tyrosine  (cytosol)